Phenylalanine, tyrosine and tryptophan biosynthesis in Naumovozyma castellii
Subsystem of ecModel (Yeast-Species-GEMs, ec_Naumovozyma_castellii_GEM), a genome-scale metabolic model of Naumovozyma castellii. It holds 51 reactions and 18 genes.

1. phosphoribosylanthranilate isomerase, EC 5.3.1.24
   N-(5-phospho-beta-D-ribosyl)anthranilate → 1-(2-carboxyphenylamino)-1-deoxy-D-ribulose 5-phosphate  (cytoplasm)
   Genes: TRP1

2. indole-3-glycerol-phosphate synthase, EC 4.1.1.48, 4.1.3.27
   1-(2-carboxyphenylamino)-1-deoxy-D-ribulose 5-phosphate + H+ → 1-C-(indol-3-yl)glycerol 3-phosphate + CO2 + H2O  (cytoplasm)
   Genes: TRP3

3. tryptophan synthase (indoleglycerol phosphate) (No1)
   1-C-(indol-3-yl)glycerol 3-phosphate + L-serine + 0.012456 prot_G0VDI0 → glyceraldehyde 3-phosphate + H2O + L-tryptophan  (cytoplasm)
   Genes: TRP5

4. tryptophan transaminase, EC 2.6.1.39, 2.6.1.57
   2-oxoglutarate + L-tryptophan → indole-3-pyruvate + L-glutamate  (cytoplasm)
   Genes: ARO8

5. histidinol-phosphate transaminase, EC 2.6.1.9
   3-(imidazol-4-yl)-2-oxopropyl dihydrogen phosphate + L-glutamate → 2-oxoglutarate + L-histidinol phosphate  (cytoplasm)
   Genes: HIS5

6. phenylalanine transaminase, EC 2.6.1.39, 2.6.1.57
   2-oxoglutarate + L-phenylalanine → keto-phenylpyruvate + L-glutamate  (cytoplasm)
   Genes: ARO8

7. tryptophan transaminase, EC 2.6.1.57, 2.6.1.7
   keto-phenylpyruvate + L-tryptophan → indole-3-pyruvate + L-phenylalanine  (cytoplasm)
   Genes: ARO9

8. phenylalanine transaminase, EC 2.6.1.57, 2.6.1.7
   L-phenylalanine + pyruvate → keto-phenylpyruvate + L-alanine  (cytoplasm)
   Genes: ARO9

9. phenylalanine transaminase (reversible), EC 2.6.1.39, 2.6.1.57
   keto-phenylpyruvate + L-glutamate → 2-oxoglutarate + L-phenylalanine  (cytoplasm)
   Genes: ARO8

10. tyrosine transaminase (reversible), EC 2.6.1.39, 2.6.1.57
   2-oxoglutarate + L-tyrosine → 3-(4-hydroxyphenyl)pyruvate + L-glutamate  (cytoplasm)
   Genes: ARO8

11. tyrosine transaminase, EC 2.6.1.39, 2.6.1.57
   3-(4-hydroxyphenyl)pyruvate + L-glutamate → 2-oxoglutarate + L-tyrosine  (cytoplasm)
   Genes: ARO8

12. aspartate transaminase (arm)
   2-oxoglutarate + L-aspartate → pmet_r_0216  (cytoplasm)
   Genes: AAT2 or AAT1

13. aspartate transaminase (No1)
   pmet_r_0216 + 8.6266e-07 prot_G0V683 → L-glutamate + oxaloacetate  (cytoplasm)
   Genes: AAT2

14. 2-aminoadipate transaminase (arm)
   2-oxoadipic acid + L-glutamate → pmet_r_0018  (cytoplasm)
   Genes: YER152C or ARO8 or BNA3

15. 2-aminoadipate transaminase (No1)
   pmet_r_0018 + 8.25e-06 prot_G0V651 → 2-oxoglutarate + L-2-aminoadipate  (cytoplasm)
   Genes: YER152C

16. L-erythro-4-hydroxyglutamate:2-oxoglutarate aminotransferase (No1)
   2-oxoglutarate + erythro-4-hydroxy-L-glutamic acid + 8.6266e-07 prot_G0V683 → 4-hydroxy-2-oxoglutarate + L-glutamate  (cytoplasm)
   Genes: AAT2

17. aspartate transaminase (reversible) (arm)
   L-glutamate + oxaloacetate → pmet_r_0216_REV  (cytoplasm)
   Genes: AAT2 or AAT1

18. aspartate transaminase (reversible) (No1)
   4.8393e-07 prot_G0V683 + pmet_r_0216_REV → 2-oxoglutarate + L-aspartate  (cytoplasm)
   Genes: AAT2

19. 2-aminoadipate transaminase (reversible) (arm)
   2-oxoglutarate + L-2-aminoadipate → pmet_r_0018_REV  (cytoplasm)
   Genes: YER152C or ARO8 or BNA3

20. 2-aminoadipate transaminase (reversible) (No1)
   8.25e-06 prot_G0V651 + pmet_r_0018_REV → 2-oxoadipic acid + L-glutamate  (cytoplasm)
   Genes: YER152C

21. 2-aminoadipate transaminase (reversible) (No2)
   8.25e-06 prot_G0VF72 + pmet_r_0018_REV → 2-oxoadipic acid + L-glutamate  (cytoplasm)
   Genes: ARO8

22. 2-aminoadipate transaminase (reversible) (No3)
   8.25e-06 prot_G0V7N2 + pmet_r_0018_REV → 2-oxoadipic acid + L-glutamate  (cytoplasm)
   Genes: BNA3

23. aspartate transaminase (reversible) (No2)
   4.8393e-07 prot_G0V6N5 + pmet_r_0216_REV → 2-oxoglutarate + L-aspartate  (cytoplasm)
   Genes: AAT1

24. 2-aminoadipate transaminase (No2)
   pmet_r_0018 + 8.25e-06 prot_G0VF72 → 2-oxoglutarate + L-2-aminoadipate  (cytoplasm)
   Genes: ARO8

25. 2-aminoadipate transaminase (No3)
   pmet_r_0018 + 8.25e-06 prot_G0V7N2 → 2-oxoglutarate + L-2-aminoadipate  (cytoplasm)
   Genes: BNA3

26. aspartate transaminase (No2)
   pmet_r_0216 + 8.6266e-07 prot_G0V6N5 → L-glutamate + oxaloacetate  (cytoplasm)
   Genes: AAT1

27. tyrosine transaminase (reversible), EC 2.6.1.57, 2.6.1.7
   L-tyrosine + pyruvate → 3-(4-hydroxyphenyl)pyruvate + L-alanine  (cytoplasm)
   Genes: ARO9

28. tyrosine transaminase, EC 2.6.1.57, 2.6.1.7
   3-(4-hydroxyphenyl)pyruvate + L-alanine → L-tyrosine + pyruvate  (cytoplasm)
   Genes: ARO9

29. phenylalanine transaminase (reversible), EC 2.6.1.57, 2.6.1.7
   keto-phenylpyruvate + L-alanine → L-phenylalanine + pyruvate  (cytoplasm)
   Genes: ARO9

30. 2-deoxy-D-arabino-heptulosonate 7-phosphate synthetase (arm)
   D-erythrose 4-phosphate + H2O + phosphoenolpyruvate → pmet_r_0020  (mitochondrion)
   Genes: ARO3 or ARO4

31. 2-deoxy-D-arabino-heptulosonate 7-phosphate synthetase (No1)
   pmet_r_0020 [mitochondrion] + 2.3742e-05 prot_G0V816 [cytoplasm] → 7-phospho-2-dehydro-3-deoxy-D-arabino-heptonic acid [mitochondrion] + phosphate [mitochondrion]
   Genes: ARO3

32. 2-deoxy-D-arabino-heptulosonate 7-phosphate synthetase (No2)
   pmet_r_0020 [mitochondrion] + 2.3742e-05 prot_G0VIU8 [cytoplasm] → 7-phospho-2-dehydro-3-deoxy-D-arabino-heptonic acid [mitochondrion] + phosphate [mitochondrion]
   Genes: ARO4

33. 3-deoxy-D-arabino-heptulosonate 7-phosphate synthetase (arm)
   D-erythrose 4-phosphate + H2O + phosphoenolpyruvate → pmet_r_0042  (cytoplasm)
   Genes: ARO4 or ARO3

34. 3-deoxy-D-arabino-heptulosonate 7-phosphate synthetase (No1)
   2.3742e-05 prot_G0VIU8 + pmet_r_0042 → 7-phospho-2-dehydro-3-deoxy-D-arabino-heptonic acid + phosphate  (cytoplasm)
   Genes: ARO4

35. 3-dehydroquinate synthase (No1)
   7-phospho-2-dehydro-3-deoxy-D-arabino-heptonic acid + 8.2672e-06 prot_G0VBX7 → 3-dehydroquinate + phosphate  (cytoplasm)
   Genes: ARO1

36. 3-dehydroquinate dehydratase (No1)
   3-dehydroquinate + 8.2672e-06 prot_G0VBX7 → 3-dehydroshikimate + H2O  (cytoplasm)
   Genes: ARO1

37. shikimate dehydrogenase (No1)
   3-dehydroshikimate + H+ + NADPH + 8.2672e-06 prot_G0VBX7 → NADP(+) + shikimate  (cytoplasm)
   Genes: ARO1

38. prephenate dehydrogenase (NADP) (No1)
   NADP(+) + prephenate + 1.0562e-05 prot_G0VBE1 → 3-(4-hydroxyphenyl)pyruvate + CO2 + NADPH  (cytoplasm)
   Genes: TYR1

39. shikimate kinase (No1)
   ATP + shikimate + 8.2672e-06 prot_G0VBX7 → 3-phosphoshikimic acid + ADP + H+  (cytoplasm)
   Genes: ARO1

40. 3-phosphoshikimate 1-carboxyvinyltransferase (No1)
   3-phosphoshikimic acid + phosphoenolpyruvate + 8.2672e-06 prot_G0VBX7 → 5-O-(1-carboxyvinyl)-3-phosphoshikimic acid + phosphate  (cytoplasm)
   Genes: ARO1

41. chorismate synthase (No1)
   5-O-(1-carboxyvinyl)-3-phosphoshikimic acid + 0.00031928 prot_G0VEW0 → chorismate + phosphate  (cytoplasm)
   Genes: ARO2

42. anthranilate synthase, EC 4.1.3.27
   chorismate + L-glutamine → anthranilate + H+ + L-glutamate + pyruvate  (cytoplasm)
   Genes: TRP2 and TRP3

43. chorismate mutase (No1)
   chorismate + 7.6947e-07 prot_G0V867 → prephenate  (cytoplasm)
   Genes: ARO7

44. prephenate dehydratase, EC 4.2.1.51
   H+ + prephenate → CO2 + H2O + keto-phenylpyruvate  (cytoplasm)
   Genes: PHA2

45. 3-deoxy-D-arabino-heptulosonate 7-phosphate synthetase (No2)
   2.3742e-05 prot_G0V816 + pmet_r_0042 → 7-phospho-2-dehydro-3-deoxy-D-arabino-heptonic acid + phosphate  (cytoplasm)
   Genes: ARO3

46. aspartate transaminase (No1)
   L-glutamate [mitochondrion] + oxaloacetate [mitochondrion] + 4.8393e-07 prot_G0V6N5 [cytoplasm] → 2-oxoglutarate [mitochondrion] + L-aspartate [mitochondrion]
   Genes: AAT1

47. L-erythro-4-hydroxyglutamate:2-oxoglutarate aminotransferase (No1)
   2-oxoglutarate [mitochondrion] + erythro-4-hydroxy-L-glutamic acid [mitochondrion] + 8.6266e-07 prot_G0V6N5 [cytoplasm] → 4-hydroxy-2-oxoglutarate [mitochondrion] + L-glutamate [mitochondrion]
   Genes: AAT1

48. aspartate transaminase (No1)
   2-oxoglutarate [peroxisome] + L-aspartate [peroxisome] + 8.6266e-07 prot_G0V683 [cytoplasm] → L-glutamate [peroxisome] + oxaloacetate [peroxisome]
   Genes: AAT2

49. tyrosine transaminase (No1)
   3-(4-hydroxyphenyl)pyruvate [peroxisome] + L-glutamate [peroxisome] + 1.9841e-05 prot_G0V683 [cytoplasm] → 2-oxoglutarate [peroxisome] + L-tyrosine [peroxisome]
   Genes: AAT2

50. L-erythro-4-hydroxyglutamate:2-oxoglutarate aminotransferase (No1)
   2-oxoglutarate [peroxisome] + erythro-4-hydroxy-L-glutamic acid [peroxisome] + 8.6266e-07 prot_G0V683 [cytoplasm] → 4-hydroxy-2-oxoglutarate [peroxisome] + L-glutamate [peroxisome]
   Genes: AAT2

51. aspartate transaminase (reversible) (No1)
   L-glutamate [peroxisome] + oxaloacetate [peroxisome] + 4.8393e-07 prot_G0V683 [cytoplasm] → 2-oxoglutarate [peroxisome] + L-aspartate [peroxisome]
   Genes: AAT2